Protoporphyrin-IX biosynthesis in Sphingosinicella soli

Class: Porphyrin-containing compound metabolism. Proteins placed by automatic annotation (unreviewed entries).

Sub-pathway: 5-aminolevulinate from glycine
Step 1 of 1: 5-aminolevulinate synthase (EC 2.3.1.37). Genes: GGQ98_000784 (A0A7W7F647)
  succinyl-CoA + glycine + H(+) = 5-aminolevulinate + CO2 + CoA [RHEA:12921]

Sub-pathway: coproporphyrinogen-III from 5-aminolevulinate
Step 1 of 4: porphobilinogen synthase (EC 4.2.1.24). Genes: GGQ98_000793 (A0A7W7AZD5)
  2 5-aminolevulinate = porphobilinogen + 2 H2O + H(+) [RHEA:24064]
Step 2 of 4: hydroxymethylbilane synthase (EC 2.5.1.61). Genes: hemC (GGQ98_001165, A0A7W7F8E2)
  4 porphobilinogen + H2O = hydroxymethylbilane + 4 NH4(+) [RHEA:13185]
Step 4 of 4: uroporphyrinogen decarboxylase (EC 4.1.1.37). Genes: hemE (GGQ98_002706, A0A7W7B527)
  uroporphyrinogen III + 4 H(+) = coproporphyrinogen III + 4 CO2 [RHEA:19865]

Sub-pathway: protoporphyrin-IX from protoporphyrinogen-IX
Step 1 of 1. Genes: GGQ98_002705 (A0A7W7B344)
  protoporphyrinogen IX + 3 A = protoporphyrin IX + 3 AH2 [RHEA:62000]
